Organism: Solanum tuberosum
Source: MapMan bin assignment (PLAZA 5.0)

Genes assigned to this bin (1):
- PGSC0003DMG400009118

MapMan bin: Cellular respiration > tricarboxylic acid cycle > succinate dehydrogenase complex > assembly > assembly factor (SDHAF4)
Identifier: 2.3.6.2.2
Parent bin: Cellular respiration > tricarboxylic acid cycle > succinate dehydrogenase complex > assembly
